Organism: Crocosphaera chwakensis CCY0110. Proteins placed by automatic annotation (unreviewed entries).

Member: beta-ketoacyl-[acyl-carrier-protein] synthase III (EC 2.3.1.180); branched-chain beta-ketoacyl-[acyl-carrier-protein] synthase (EC 2.3.1.300). Genes: fabH (CY0110_02782, A3IXE9)
  malonyl-[ACP] + acetyl-CoA + H(+) = 3-oxobutanoyl-[ACP] + CO2 + CoA [RHEA:12080]
  2-methylpropanoyl-CoA + malonyl-[ACP] + H(+) = 4-methyl-3-oxopentanoyl-[ACP] + CO2 + CoA [RHEA:42268]
  3-methylbutanoyl-CoA + malonyl-[ACP] + H(+) = 5-methyl-3-oxohexanoyl-[ACP] + CO2 + CoA [RHEA:42272]
  (2S)-2-methylbutanoyl-CoA + malonyl-[ACP] + H(+) = (4S)-4-methyl-3-oxohexanoyl-[ACP] + CO2 + CoA [RHEA:42276]
Member: 3-oxoacyl-[acyl-carrier-protein] reductase (EC 1.1.1.100). Genes: fabG (CY0110_30121, A3IRS3)
  a (3R)-hydroxyacyl-[ACP] + NADP(+) = a 3-oxoacyl-[ACP] + NADPH + H(+) [RHEA:17397]
Member: beta-ketoacyl-[acyl-carrier-protein] synthase I (EC 2.3.1.41); beta-ketoacyl-[acyl-carrier-protein] synthase II (EC 2.3.1.179). Genes: CY0110_25181 (A3IN12)
  a fatty acyl-[ACP] + malonyl-[ACP] + H(+) = a 3-oxoacyl-[ACP] + holo-[ACP] + CO2 [RHEA:22836]
  (9Z)-hexadecenoyl-[ACP] + malonyl-[ACP] + H(+) = 3-oxo-(11Z)-octadecenoyl-[ACP] + holo-[ACP] + CO2 [RHEA:55040]
Other members. Genes: acpP (CY0110_25176, A3IN11), CY0110_25601 (A3IRM0)

Pathway: fatty acid biosynthesis (lipid metabolism) in Crocosphaera chwakensis CCY0110.
